Lipid metabolism > phytosterol biosynthesis > phytosterol C4-demethylation complex > sterone ketoreductase component SKR
Gossypium hirsutum, MapMan bin assignment (PLAZA 5.0)

Identifier: 5.5.2.4
Parent bin: Lipid metabolism > phytosterol biosynthesis > phytosterol C4-demethylation complex

Genes assigned to this bin (3):
- Gohir.A11G258400
- Gohir.A11G258450
- Gohir.D11G268400
